Organism: Thiomicrorhabdus indica 13-15A, genome GCF_004293625.1 (Gammaproteobacteria); 17 of 23 orthologous groups of one pathway present.

- AroG1, 3-deoxy-D-arabino-heptulosonate 7-phosphate (DAHP) synthase (COG0722; EC 2.5.1.54): D9T12_RS07325 (WP_130537560.1, 355 aa)
  D-erythrose 4-phosphate + phosphoenolpyruvate + H2O = 7-phospho-2-dehydro-3-deoxy-D-arabino-heptonate + phosphate
- AroB, 3-dehydroquinate synthetase (COG0337; EC 4.2.3.4): D9T12_RS12030 (WP_130538398.1, 361 aa)
  7-phospho-2-dehydro-3-deoxy-D-arabino-heptonate = 3-dehydroquinate + phosphate
- AroQ, 3-dehydroquinate dehydratase (COG0757; EC 4.2.1.10): D9T12_RS02830 (WP_130536756.1, 145 aa)
  3-dehydroquinate = 3-dehydroshikimate + H2O
- AroE, Shikimate 5-dehydrogenase (COG0169; EC 1.1.1.25): D9T12_RS11535 (WP_130538620.1, 278 aa)
  shikimate + NADP(+) = 3-dehydroshikimate + NADPH + H(+)
- AroK, Shikimate kinase (COG0703; EC 2.7.1.71): D9T12_RS12035 (WP_130538627.1, 174 aa)
  shikimate + ATP = 3-phosphoshikimate + ADP + H(+)
- AroA, 5-enolpyruvylshikimate-3-phosphate synthase (COG0128; EC 2.5.1.19): D9T12_RS06115 (WP_130537343.1, 445 aa)
  3-phosphoshikimate + phosphoenolpyruvate = 5-O-(1-carboxyvinyl)-3-phosphoshikimate + phosphate
- AroC, Chorismate synthase (COG0082; EC 4.2.3.5): D9T12_RS04355 (WP_130537030.1, 366 aa)
  5-O-(1-carboxyvinyl)-3-phosphoshikimate = chorismate + phosphate
- PheA, Chorismate mutase (COG1605; EC 5.4.99.5): D9T12_RS06100 (WP_130537340.1, 371 aa)
  chorismate = prephenate
- PheA2, Prephenate dehydratase (COG0077; EC 4.2.1.51): D9T12_RS06100 (WP_130537340.1, 371 aa)
  prephenate + H(+) = 3-phenylpyruvate + CO2 + H2O
- TyrA, Prephenate dehydrogenase (COG0287; EC 1.3.1.12): D9T12_RS06110 (WP_130537342.1, 302 aa)
  prephenate + NAD(+) = 3-(4-hydroxyphenyl)pyruvate + CO2 + NADH
- TrpE, Anthranilate/para-aminobenzoate synthases component I (COG0147): D9T12_RS01525 (WP_130536521.1, 501 aa), D9T12_RS07730 (WP_130537631.1, 495 aa)
- PabA, Anthranilate/para-aminobenzoate synthase component II (glutamine amidotransferase) (COG0512): D9T12_RS01530 (WP_130536522.1, 195 aa)
- TrpD, Anthranilate phosphoribosyltransferase glycosyltransferase domain (COG0547; EC 2.4.2.18): D9T12_RS01535 (WP_130536523.1, 339 aa)
  N-(5-phospho-beta-D-ribosyl)anthranilate + diphosphate = 5-phospho-alpha-D-ribose 1-diphosphate + anthranilate
- TrpF, Phosphoribosylanthranilate isomerase (COG0135; EC 5.3.1.24): D9T12_RS04590 (WP_130537073.1, 207 aa)
  N-(5-phospho-beta-D-ribosyl)anthranilate = 1-(2-carboxyphenylamino)-1-deoxy-D-ribulose 5-phosphate
- TrpC, Indole-3-glycerol phosphate synthase (COG0134; EC 4.1.1.48): D9T12_RS01560 (WP_130536528.1, 266 aa)
  1-(2-carboxyphenylamino)-1-deoxy-D-ribulose 5-phosphate + H(+) = (1S,2R)-1-C-(indol-3-yl)glycerol 3-phosphate + CO2 + H2O
- TrpA, Tryptophan synthase alpha chain (COG0159; EC 4.2.1.20): D9T12_RS04600 (WP_130537075.1, 272 aa)
  (1S,2R)-1-C-(indol-3-yl)glycerol 3-phosphate + L-serine = D-glyceraldehyde 3-phosphate + L-tryptophan + H2O
- TrpB, Tryptophan synthase beta chain (COG0133; EC 4.2.1.20): D9T12_RS04145 (WP_130536993.1, 398 aa), D9T12_RS04595 (WP_130537074.1, 406 aa)
  (1S,2R)-1-C-(indol-3-yl)glycerol 3-phosphate + L-serine = D-glyceraldehyde 3-phosphate + L-tryptophan + H2O
Not found in this genome: AroGA (COG2876), AroG2 (COG3200), AroD (COG0710), AroK2 (COG1685), AroH (COG4401), TrpB2 (COG1350)

Pathway or system: Aromatic amino acid biosynthesis.
